LPS core biosynthesis in Pseudoalteromonas ulvae

Class: Bacterial outer membrane biogenesis. Proteins placed by automatic annotation (unreviewed entries).

Member: lipid IVA 3-deoxy-D-manno-octulosonic acid transferase (EC 2.4.99.12). Genes: B1199_11665 (A0A244CQN2)
  lipid IVA (E. coli) + CMP-3-deoxy-beta-D-manno-octulosonate = alpha-Kdo-(2->6)-lipid IVA (E. coli) + CMP + H(+) [RHEA:28066]
Member: 3-deoxy-D-manno-octulosonic acid kinase (EC 2.7.1.166). Genes: kdkA (B1199_11685, A0A244CQ16)
  an alpha-Kdo-(2->6)-lipid IVA + ATP = a 4-O-phospho-alpha-Kdo-(2->6)-lipid IVA + ADP + H(+) [RHEA:74271]
